glycerophosphodiester degradation

Organism: Marchantia polymorpha
Source: MpolymorphaCyc enzyme list, placed on PMN pathways by enzyme name (computationally predicted pathway/genome database)

Reaction steps:
1. an sn-glycerol 3-phosphate + H2O => an alcohol + sn-glycerol 3-phosphate + H+ (EC 3.1.4.46; GLYCPDIESTER-RXN)
   enzyme: glycerophosphoryl diester phosphodiesterase, encoded by Mapoly0066s0011, Mapoly0019s0036, Mapoly0155s0023, Mapoly0041s0058
2. an electron-transfer quinone + sn-glycerol 3-phosphate [in] => an electron-transfer quinol + glycerone phosphate [in] (EC 1.1.5.3; RXN-15745; location: inner membrane (sensu Gram-negative Bacteria))
   no enzyme is linked to this step in the database

Genes (4): Mapoly0066s0011, Mapoly0019s0036, Mapoly0155s0023, Mapoly0041s0058

Identifier: PWY-6952
Pathway class: Glycerol Degradation
Linked pathways: glycerone phosphate -> glycolysis I (from glucose 6-phosphate)
Evidence in the reference record: experimental

Summary (from the reference record of this pathway):
Escherichia coli K12 possesses two systems the salvage of glycerophosphoryl diesters, the Glp system and the Ugp system.

In the Glp system, the glpQ gene encodes a periplasmic glycerophosphoryl diester phosphodiesterase (periplasmic GDP) which hydrolyzes deacylated phospholipids to an alcohol and sn-glycerol 3-phosphate. The latter is then transported into the cell by the GlpT transporter. Periplasmic GDP is specific for the glycerophospho- moiety of the substrate, while the alcohol can be any one of several alcohols. This provides the cell with the capability of channeling a wide variety of glycerophosphodiesters into the glpQT-encoded dissimilatory system.

In the Ugp system the diesters are hydrolyzed during transport at the cytoplasmic side of the inner membrane to sn-glycerol 3-phosphate and an alcohol by a cytoplasmic GDP, an enzyme encoded by the ugpQ gene. The Ugp system is induced when the cells are starved for inorganic phospate, which is generates phosphate by the system [PMID 1851953].

In Escherichia coli sn-glycerol 3-phosphate can be further metabolized to glycerone phosphate by either of two membrane-bound enzymes, depending on the growth conditions. The presumed role of this process is the salvage of glycerol and glycerol phosphates generated by the breakdown of phospholipids and triacylglycerol. Under aerobic conditions, a homodimeric aerobic glycerol-3-P dehydrogenase (encoded by the glpD gene) is produced, which can accept either oxygen or nitrate as the electron acceptor [PMID 340460]. Under anaerobic conditions, a different glycerol-3-P dehydrogenase is preferentially expressed. This tri-heteromeric protein complex, which is encoded by the glpACB operon, channels the electrons from sn-glycerol 3-phosphate to either fumarate or nitrate [PMID 3286606].
